MapMan bin: External stimuli response > pathogen > pattern-triggered immunity (PTI) network > bacterial elicitor response > FLS2-BAK1 flagellin receptor complex > co-receptor kinase component (BAK1)
Species: Sorghum bicolor
Database: MapMan bin assignment (PLAZA 5.0)
Identifier: 26.9.1.1.1.2
Parent bin: External stimuli response > pathogen > pattern-triggered immunity (PTI) network > bacterial elicitor response > FLS2-BAK1 flagellin receptor complex

Genes assigned to this bin (3):
- LOC8070545 (LRR receptor kinase BAK1)
- LOC8073419 (LRR receptor kinase BAK1)
- LOC8080895 (LRR receptor kinase BAK1)
